One carbon pool by folate - Enterobacter cancerogenus
KEGG pathway ecan00670
Organism: Enterobacter cancerogenus (Prokaryotes > Bacteria > Enterobacteria > Enterobacter)
The steps and any description are KEGG's general ones. This genome's genes are matched to them by orthology.
Class: Metabolism > Metabolism of cofactors and vitamins

[Betaine biosynthesis, choline => betaine (module M00555, complete in this genome)]
1. Choline => Betaine aldehyde. Choline + Acceptor <=> Betaine aldehyde + Reduced acceptor (R01025, EC 1.1.99.1). Catalysed by choline dehydrogenase: betA (CWI88_16555).
2. Betaine aldehyde => Betaine. Betaine aldehyde + NAD+ + H2O <=> Betaine + NADH + 2 H+ (R02565, EC 1.2.1.8). Catalysed by betaine-aldehyde dehydrogenase: CWI88_16550. Alternatively: Betaine aldehyde + NADP+ + H2O <=> Betaine + NADPH + 2 H+ (R02566, EC 1.2.1.8). Catalysed by betaine-aldehyde dehydrogenase: CWI88_16550.

[Cysteine biosynthesis, homocysteine + serine => cysteine (module M00338, complete in this genome)]
1. L-Serine + L-Homocysteine => L-Cystathionine. L-Serine + L-Homocysteine <=> L-Cystathionine + H2O (R01290, EC 4.2.1.22). Catalysed by cystathionine beta-synthase: CWI88_12995.
2. L-Cystathionine => L-Cysteine. L-Cystathionine + H2O <=> L-Cysteine + Ammonia + 2-Oxobutanoate (R01001, EC 4.4.1.1). Catalysed by cystathionine gamma-lyase: CWI88_13000.

[C1-unit interconversion, prokaryotes (module M00140, partly present)]
1. Tetrahydrofolate <=> 5,10-Methylenetetrahydrofolate. 5,10-Methylenetetrahydrofolate + Glycine + H2O <=> Tetrahydrofolate + L-Serine (R00945, EC 2.1.2.1). Catalysed by glycine hydroxymethyltransferase: CWI88_05805.
2. 5,10-Methylenetetrahydrofolate <=> 5,10-Methenyltetrahydrofolate. 5,10-Methylenetetrahydrofolate + NADP+ <=> 5,10-Methenyltetrahydrofolate + NADPH (R01220, EC 1.5.1.5). Catalysed by methylenetetrahydrofolate dehydrogenase (NADP+) / methenyltetrahydrofolate cyclohydrolase: CWI88_16870.
3. 5,10-Methenyltetrahydrofolate <=> 10-Formyltetrahydrofolate. 5,10-Methenyltetrahydrofolate + H2O <=> 10-Formyltetrahydrofolate + H+ (R01655, EC 3.5.4.9). Catalysed by methylenetetrahydrofolate dehydrogenase (NADP+) / methenyltetrahydrofolate cyclohydrolase: CWI88_16870.
4. 10-Formyltetrahydrofolate <=> Tetrahydrofolate. Reaction R00943. No gene is listed for this step.

[Further reactions]
  L-Methionine => S-Adenosyl-L-methionine. Orthophosphate + Diphosphate + S-Adenosyl-L-methionine <=> ATP + L-Methionine + H2O (R00177, EC 2.5.1.6). Catalysed by S-adenosylmethionine synthetase: metK (CWI88_03795).
  5-Methyltetrahydrofolate <=> Tetrahydrofolate. 5-Methyltetrahydrofolate + L-Homocysteine <=> Tetrahydrofolate + L-Methionine (R00946, EC 2.1.1.13). Catalysed by 5-methyltetrahydrofolate--homocysteine methyltransferase: CWI88_01320.
  Tetrahydrofolate <=> 5,10-Methylenetetrahydrofolate. [Protein]-S8-aminomethyldihydrolipoyllysine + Tetrahydrofolate <=> Dihydrolipoylprotein + 5,10-Methylenetetrahydrofolate + Ammonia (R04125, EC 2.1.2.10). Catalysed by glycine cleavage system T protein (aminomethyltransferase): gcvT (CWI88_04060).
  5,10-Methylenetetrahydrofolate <=> Dihydrofolate. dUMP + 5,10-Methylenetetrahydrofolate <=> Dihydrofolate + dTMP (R02101, EC 2.1.1.45). Catalysed by thymidylate synthase: CWI88_04375.
  Dihydrofolate <=> Tetrahydrofolate. Tetrahydrofolate + NAD+ <=> Dihydrofolate + NADH + H+ (R00936, EC 1.5.1.3). Catalysed by dihydrofolate reductase: CWI88_18720; dihydromonapterin reductase / dihydrofolate reductase: CWI88_12615.
  Dihydrofolate <=> Tetrahydrofolate. Tetrahydrofolate + NADP+ <=> Dihydrofolate + NADPH + H+ (R00939, EC 1.5.1.3). Catalysed by dihydrofolate reductase: CWI88_18720; dihydromonapterin reductase / dihydrofolate reductase: CWI88_12615.
  5,10-Methylenetetrahydrofolate => 5-Methyltetrahydrofolate. 5-Methyltetrahydrofolate + NAD+ <=> 5,10-Methylenetetrahydrofolate + NADH + H+ (R07168, EC 1.5.1.54). Catalysed by methylenetetrahydrofolate reductase (NADH): metF (CWI88_22160).
  5,10-Methenyltetrahydrofolate => Folinic acid. Folinic acid <=> 5,10-Methenyltetrahydrofolate + H2O (R02300, EC 2.1.2.10). Catalysed by glycine cleavage system T protein (aminomethyltransferase): gcvT.
  Folinic acid => 5,10-Methenyltetrahydrofolate. ATP + Folinic acid + H+ <=> ADP + Orthophosphate + 5,10-Methenyltetrahydrofolate (R02301, EC 6.3.3.2). Catalysed by 5-formyltetrahydrofolate cyclo-ligase: CWI88_04020.
  5,10-Methenyltetrahydrofolate => Tetrahydrofolate. 5'-Phosphoribosylglycinamide + 5,10-Methenyltetrahydrofolate + H2O <=> 5'-Phosphoribosyl-N-formylglycinamide + Tetrahydrofolate (R04326, EC 2.1.2.2). Catalysed by phosphoribosylglycinamide formyltransferase 1: CWI88_06055.
  10-Formyltetrahydrofolate => Tetrahydrofolate. 10-Formyltetrahydrofolate + H2O <=> Formate + Tetrahydrofolate (R00944, EC 3.5.1.10). Catalysed by formyltetrahydrofolate deformylase: purU (CWI88_09725).
  10-Formyltetrahydrofolate <=> Tetrahydrofolate. 10-Formyltetrahydrofolate + 5'-Phosphoribosylglycinamide <=> Tetrahydrofolate + 5'-Phosphoribosyl-N-formylglycinamide (R04325, EC 2.1.2.2). Catalysed by phosphoribosylglycinamide formyltransferase 1: CWI88_06055.
  10-Formyltetrahydrofolate <=> Tetrahydrofolate. 10-Formyltetrahydrofolate + 1-(5'-Phosphoribosyl)-5-amino-4-imidazolecarboxamide <=> Tetrahydrofolate + 1-(5'-Phosphoribosyl)-5-formamido-4-imidazolecarboxamide (R04560, EC 2.1.2.3). Catalysed by phosphoribosylaminoimidazolecarboxamide formyltransferase / IMP cyclohydrolase: purH (CWI88_01275).
  L-Homocysteine => L-Methionine. S-Methyl-L-methionine + L-Homocysteine <=> 2 L-Methionine (R11063, EC 2.1.1.10). Catalysed by homocysteine S-methyltransferase: CWI88_17695.
  Folate => Tetrahydrofolate. Tetrahydrofolate + 2 NAD+ <=> Folate + 2 NADH + 2 H+ (R00937, EC 1.5.1.3). Catalysed by dihydrofolate reductase: CWI88_18720.
  Folate => Tetrahydrofolate. Tetrahydrofolate + 2 NADP+ <=> Folate + 2 NADPH + 2 H+ (R00940, EC 1.5.1.3). Catalysed by dihydrofolate reductase: CWI88_18720.
  Folate <=> Dihydrofolate. Dihydrofolate + NAD+ <=> Folate + NADH + H+ (R02235, EC 1.5.1.3). Catalysed by dihydrofolate reductase: CWI88_18720.
  Folate <=> Dihydrofolate. Dihydrofolate + NADP+ <=> Folate + NADPH + H+ (R02236, EC 1.5.1.3). Catalysed by dihydrofolate reductase: CWI88_18720.

[Other genes on the map]
  CWI88_04070: glycine dehydrogenase (aminomethyl-transferring) [K00281; EC 1.4.4.2]
  lpdA (CWI88_18380): dihydrolipoyl dehydrogenase [K00382; EC 1.8.1.4]
  gcvH (CWI88_04065): glycine cleavage system protein H [K02437]

[Modules complete in this genome]
  Tetrahydrofolate biosynthesis, GTP => THF (M00126)
  Cysteine biosynthesis, homocysteine + serine => cysteine (M00338)
  Betaine biosynthesis, choline => betaine (M00555)
  Glycine cleavage system (M00621)
